Citrate cycle (TCA cycle) in unclassified Ruminococcus (metagenomic species pangenome msp_0434)
Subsystem of Gut microbiome atlas model msp_0434, a genome-scale metabolic model of unclassified Ruminococcus (metagenomic species pangenome msp_0434). It holds 9 reactions.
The model file names no subsystems; reactions are grouped by the subsystem or pathway that their identifiers have in BiGG, VMH, KEGG or MetaCyc, so a group may be only a fragment of its pathway.

1. Oxalosuccinate:NADP+ oxidoreductase (decarboxylating), EC 1.1.1.42
   H+ + Oxalosuccinate -> CO2 + 2-Oxoglutarate  (cytosol)

2. 2-oxoglutarate:ferredoxin oxidoreductase (decarboxylating), EC 1.2.7.3
   CoA + 2-Oxoglutarate + 2 Oxidizedferredoxin -> CO2 + 2 H+ + Succinyl-CoA + 2 Reducedferredoxin  (cytosol)

3. Pyruvate:carbon-dioxide ligase (ADP-forming), EC 6.4.1.1
   ATP + Pyruvate + H2CO3 <-> ADP + Phosphate + Oxaloacetate + H+  (cytosol)

4. Citrate oxaloacetate-lyase ((pro-3S)-CH2COO- -> acetyl-CoA), EC 2.3.3.1, 2.3.3.3, 4.1.3.7
   H2O + Acetyl-CoA + Oxaloacetate -> CoA + H+ + Citrate  (cytosol)

5. citrate hydro-lyase, EC 4.2.1.3, 4.2.1.4
   Citrate <-> H2O + cis-Aconitate  (cytosol)

6. isocitrate hydro-lyase, EC 4.2.1.3
   Isocitrate <-> H2O + cis-Aconitate  (cytosol)

7. (S)-Malate hydro-lyase, EC 4.2.1.2
   L-Malate <-> H2O + Fumarate  (cytosol)

8. Succinate:ubiquinone oxidoreductase, EC 1.3.5.1
   Succinate + Q <-> Fumarate + QH2  (cytosol)

9. Isocitrate:NADP+ oxidoreductase (decarboxylating), EC 1.1.1.42
   NADPH + H+ + Oxalosuccinate -> NADP + Isocitrate  (cytosol)